Clusters of the STRING functional association network
Organism: Xanthomonas vasicola

Mixed, incl. CorA-like Mg2+ transporter protein, and Acetyltransferase (GNAT) domain: KGR62006.1, KGR62007.1, KGR60773.1, nrdR, KGR60711.1
Mixed, incl. Glyoxylate cycle, and Sodium:solute symporter family: aceA, actP, KGR61634.1, KGR59588.1, aceK, KGR59591.1
Mixed, incl. Protein transmembrane transport, and Protein dephosphorylation: KGR61674.1, KGR61182.1, KGR60836.1, tssA, KGR60399.1, KGR60400.1, KGR60401.1, KGR60402.1, tagF, tssM, tssL, tssK, tagH, KGR60408.1, tssI, KGR60410.1, KGR60411.1, KGR60412.1, tssH, tssG, tssF, tssE, KGR60417.1, KGR60418.1, tssC, tssB, KGR60420.1, KGR60421.1, KGR60204.1, KGR58817.1, KGR58818.1, KGR58486.1, KGR58478.1, KGR57823.1, KGR57772.1, KGR57771.1, KGR57767.1, KGR57697.1, KGR57681.1, KGR57674.1, KGR57664.1, KGR57662.1, KGR57653.1, KGR57584.1, KGR56569.1, KGR56570.1, KGR56571.1, rlmM
Mixed, incl. Protein transmembrane transport, and Protein dephosphorylation: KGR61674.1, KGR61182.1, KGR60836.1, tssA, KGR60399.1, KGR60400.1, KGR60401.1, KGR60402.1, tagF, tssM, tssL, tssK, tagH, KGR60408.1, tssI, KGR60410.1, KGR60411.1, KGR60412.1, tssH, tssG, tssF, tssE, KGR60417.1, KGR60418.1, tssC, tssB, KGR60420.1, KGR60421.1, KGR60204.1, KGR58486.1, KGR58478.1, KGR57823.1, KGR57772.1, KGR57771.1, KGR57767.1, KGR57697.1, KGR57681.1, KGR57674.1, KGR57664.1, KGR57662.1, KGR57653.1, KGR57584.1
Mixed, incl. Protein transmembrane transport, and Protein dephosphorylation: KGR61182.1, KGR60836.1, tssA, KGR60399.1, KGR60400.1, KGR60401.1, KGR60402.1, tagF, tssM, tssL, tssK, tagH, KGR60408.1, tssI, KGR60410.1, KGR60411.1, KGR60412.1, tssH, tssG, tssF, tssE, KGR60417.1, KGR60418.1, tssC, tssB, KGR60420.1, KGR60421.1
Mixed, incl. Protein transmembrane transport, and Forkhead associated domain: tssA, KGR60399.1, KGR60400.1, KGR60401.1, KGR60402.1, tagF, tssM, tssL, tssK, tagH, KGR60408.1, tssI, tssH, tssG, tssF, tssE, KGR60417.1, KGR60418.1, tssC, tssB
Baseplate wedge protein gp25, and Protein transmembrane transport: tssG, tssF, tssE, KGR60417.1, KGR60418.1, tssC, tssB
Mixed, incl. Forkhead associated domain, and Phage tail baseplate hub (GPD): KGR60400.1, KGR60401.1, KGR60402.1, tagF, tssM, tssL, tssK, tagH, KGR60408.1, tssI
Mixed, incl. Phage tail baseplate hub (GPD), and OmpA family: tagF, tssM, tssL, tssK, tssI
Mixed, incl. Coiled coil: KGR57823.1, KGR57772.1, KGR57771.1, KGR57767.1, KGR57697.1, KGR57681.1, KGR57674.1, KGR57664.1, KGR57662.1, KGR57653.1
Mixed, incl. Coiled coil: KGR57823.1, KGR57771.1, KGR57767.1, KGR57697.1, KGR57662.1
DNA topoisomerase type II (double strand cut, ATP-hydrolyzing) activity, and DNA replication initiation: gyrB, recF, dnaA, KGR60983.1, parE, parC, gyrA
Mixed, incl. ThiF family, and FtsJ-like methyltransferase: KGR58817.1, KGR58818.1, KGR56569.1, KGR56570.1, KGR56571.1, rlmM
Mostly uncharacterized, incl. 3-dehydroquinate dehydratase activity, and Metal-sensitive transcriptional repressor: KGR62202.1, KGR62139.1, KGR62140.1, KGR62141.1, gfa, fghA, KGR61681.1, KGR61609.1, KGR61610.1, KGR61611.1, KGR61313.1, KGR61239.1, KGR61240.1, pgaD, pgaC, pgaB, pgaA, KGR60467.1, aroQ, KGR59286.1, dmeF, KGR58083.1, KGR58084.1
Mixed, incl. Metal-sensitive transcriptional repressor, and Inhibition of nitric oxide production: KGR62202.1, KGR62139.1, KGR62140.1, KGR62141.1, gfa, fghA, KGR61681.1, KGR61313.1, KGR61239.1, KGR61240.1, pgaD, pgaC, pgaB, pgaA, KGR59286.1, dmeF, KGR58083.1, KGR58084.1
Mixed, incl. Metal-sensitive transcriptional repressor, and Inhibition of nitric oxide production: KGR62139.1, KGR62140.1, KGR62141.1, gfa, fghA, KGR61239.1, KGR61240.1, KGR59286.1, dmeF, KGR58083.1, KGR58084.1
Formaldehyde catabolic process, and Ethanol oxidation: KGR62139.1, KGR62140.1, KGR62141.1, gfa, fghA
Mixed, incl. Cell-substrate adhesion, and Polysaccharide deacetylase: KGR61681.1, KGR61313.1, pgaD, pgaC, pgaB, pgaA
3-dehydroquinate dehydratase activity, and Copper ion binding: KGR61609.1, KGR61610.1, KGR61611.1, KGR60467.1, aroQ
Mostly uncharacterized, incl. Response to pH, and Metallodipeptidase activity: KGR62758.1, KGR62759.1, KGR62760.1, KGR62761.1, KGR62773.1, KGR61259.1, KGR61260.1, KGR60622.1, KGR60623.1, KGR59199.1, KGR59200.1, KGR59201.1, KGR59202.1
Mixed, incl. Prohibitin homologues, and DNA methylation on adenine: KGR61259.1, KGR61260.1, KGR60622.1, KGR60623.1, KGR59199.1, KGR59200.1, KGR59201.1, KGR59202.1
Mixed, incl. Response to pH, and Metallodipeptidase activity: KGR62758.1, KGR62759.1, KGR62760.1, KGR62761.1, KGR62773.1
Mixed, incl. PQQ biosynthesis, and Histidine kinase: KGR62603.1, KGR62370.1, KGR62371.1, KGR62405.1, KGR62434.1, KGR62028.1, KGR62029.1, KGR61932.1, KGR61933.1, KGR61322.1, pqqB, pqqC, pqqD, pqqE, KGR60631.1, KGR60422.1, KGR60423.1, KGR60424.1, KGR60434.1, KGR60425.1, KGR60078.1, KGR60079.1, KGR60081.1, KGR58626.1, KGR56008.1
Mixed, incl. PQQ biosynthesis, and Glucose / Sorbosone dehydrogenase: KGR62370.1, KGR62371.1, KGR61322.1, pqqB, pqqC, pqqD, pqqE, KGR60631.1, KGR60078.1, KGR60079.1, KGR60081.1
PQQ biosynthesis: pqqB, pqqC, pqqD, pqqE, KGR60631.1
Mixed, incl. Histidine kinase, and LytTr DNA-binding domain: KGR62603.1, KGR62405.1, KGR62434.1, KGR62028.1, KGR62029.1, KGR60422.1, KGR60423.1, KGR60424.1, KGR60434.1, KGR60425.1, KGR58626.1, KGR56008.1
Histidine kinase, and LytTr DNA-binding domain: KGR62603.1, KGR62405.1, KGR62434.1, KGR62028.1, KGR62029.1, KGR56008.1
Chromosome partition, and ParB-like nuclease domain: xerD, KGR60335.1, KGR59526.1, KGR59527.1, xerC, KGR55839.1
Glucose / Sorbosone dehydrogenase, and Cell wall organization: KGR60422.1, KGR60423.1, KGR60424.1, KGR60434.1, KGR60425.1
Mixed, incl. Secretion by the type IV secretion system, and TrbC/VIRB2 pilin: KGR62607.1, KGR62608.1, KGR62616.1, KGR62617.1, KGR62618.1, KGR62619.1, KGR62620.1, KGR62621.1, KGR62622.1, KGR62623.1, KGR62624.1, KGR62627.1, KGR62628.1, KGR62645.1, KGR62646.1, KGR62629.1, KGR62630.1, KGR62632.1, KGR62650.1, KGR62636.1, KGR62651.1, KGR62637.1, KGR62638.1, KGR62639.1, KGR62640.1, KGR62641.1, KGR62642.1, KGR62643.1, KGR62644.1, KGR62568.1, KGR62569.1, KGR62570.1, KGR62600.1, KGR62571.1, virB11, KGR62572.1, KGR62573.1, KGR62574.1, KGR62575.1, KGR62576.1, KGR62577.1, KGR61694.1, KGR60242.1, KGR59815.1, KGR58937.1, KGR58935.1, KGR58930.1, KGR56432.1
Mixed, incl. Secretion by the type IV secretion system, and Conjugal transfer protein: KGR62607.1, KGR62608.1, KGR62627.1, KGR62628.1, KGR62645.1, KGR62646.1, KGR62629.1, KGR62630.1, KGR62650.1, KGR62636.1, KGR62651.1, KGR62637.1, KGR62638.1, KGR62639.1, KGR62640.1, KGR62641.1, KGR62642.1, KGR62643.1, KGR62644.1, KGR62568.1, KGR62569.1, KGR62570.1, KGR62600.1, KGR62571.1, virB11, KGR62572.1, KGR62573.1, KGR62574.1, KGR62575.1, KGR62576.1, KGR62577.1, KGR61694.1, KGR60242.1, KGR59815.1, KGR58937.1, KGR58935.1, KGR58930.1, KGR56432.1
Mixed, incl. Secretion by the type IV secretion system, and Conjugal transfer protein: KGR62607.1, KGR62608.1, KGR62628.1, KGR62646.1, KGR62629.1, KGR62630.1, KGR62650.1, KGR62636.1, KGR62651.1, KGR62637.1, KGR62638.1, KGR62639.1, KGR62640.1, KGR62641.1, KGR62642.1, KGR62643.1, KGR62644.1, KGR62568.1, KGR62570.1, KGR62600.1, KGR62571.1, virB11, KGR62572.1, KGR62573.1, KGR62574.1, KGR62576.1, KGR61694.1, KGR60242.1, KGR59815.1, KGR58937.1, KGR58935.1, KGR58930.1, KGR56432.1
Secretion by the type IV secretion system, and Conjugal transfer protein: KGR62607.1, KGR62608.1, KGR62628.1, KGR62646.1, KGR62629.1, KGR62630.1, KGR62650.1, KGR62636.1, KGR62638.1, KGR62640.1, KGR62641.1, KGR62642.1, KGR62643.1, KGR62568.1, KGR62570.1, KGR62600.1, KGR62571.1, virB11, KGR62572.1, KGR62573.1, KGR62574.1, KGR62576.1, KGR61694.1, KGR60242.1, KGR59815.1, KGR56432.1
Mixed, incl. Secretion by the type IV secretion system, and VirB8 protein: KGR62607.1, KGR62628.1, KGR62646.1, KGR62629.1, KGR62630.1, KGR62636.1, KGR62638.1, KGR62640.1, KGR62641.1, KGR62642.1, KGR62643.1
Mixed, incl. VirB8 protein, and Conjugal transfer protein: KGR62638.1, KGR62640.1, KGR62641.1, KGR62642.1, KGR62643.1
Secretion by the type IV secretion system, and Conjugal transfer protein: KGR62568.1, KGR62570.1, KGR62600.1, KGR62571.1, virB11, KGR62572.1, KGR62573.1, KGR62574.1, KGR62576.1, KGR60242.1
Secretion by the type IV secretion system: virB11, KGR62572.1, KGR62573.1, KGR62574.1, KGR62576.1
Mixed, incl. Toxic anion resistance protein (TelA), and ParB-like nuclease domain: KGR62619.1, KGR62620.1, KGR62621.1, KGR62622.1, KGR62623.1, KGR62624.1
Mostly uncharacterized, incl. Peptidoglycan muralytic activity, and DNA integration: KGR62278.1, KGR62279.1, KGR62287.1, KGR62280.1, KGR62281.1, KGR62282.1, KGR62283.1, KGR62284.1, KGR62285.1, KGR62286.1, KGR62288.1, KGR61137.1, KGR61138.1, traD, KGR61125.1, KGR61126.1, KGR61127.1, KGR61128.1, KGR61129.1, KGR61131.1, KGR61092.1, KGR61114.1, KGR61105.1, KGR61106.1, KGR61107.1, KGR61108.1, KGR61109.1, KGR61110.1, KGR61111.1, KGR61112.1, KGR61113.1, KGR61115.1, KGR61060.1, KGR59858.1, KGR59859.1, KGR59792.1, KGR59793.1, KGR59794.1
Mostly uncharacterized, incl. Peptidoglycan muralytic activity, and DNA integration: KGR62278.1, KGR62279.1, KGR62287.1, KGR62280.1, KGR62281.1, KGR62282.1, KGR62283.1, KGR62284.1, KGR62285.1, KGR62286.1, KGR62288.1, KGR61137.1, KGR61138.1, traD, KGR61125.1, KGR61126.1, KGR61127.1, KGR61129.1, KGR61114.1, KGR61105.1, KGR61106.1, KGR61108.1, KGR61109.1, KGR61110.1, KGR61111.1, KGR61113.1, KGR61115.1, KGR61060.1, KGR59792.1, KGR59793.1, KGR59794.1
